Lipopolysaccharide biosynthesis - Duncaniella dubosii
KEGG pathway ddb00540
Organism: Duncaniella dubosii (Prokaryotes > Bacteria > Bacteroidota > Duncaniella)
The steps and any description are KEGG's general ones. This genome's genes are matched to them by orthology.
Class: Metabolism > Glycan biosynthesis and metabolism

Lipopolysaccharide (LPS) is the major component of the outer membrane of Gram-negative bacteria consisting of three domains: a hydrophobic anchor called lipid A, a non-repeating core oligosaccharide (OS) and a repetitive glycan polymer called O-antigen or O-polysaccharide (O-PS). The enzymes for the biosynthesis of lipid A are well conserved among Gram-negative bacterial species. The core OS connecting lipid A with O-antigen is divided into inner and outer parts. Five core types, K-12 and R1-R4, are identified in Escherichia coli, with the common inner part composed of Kdo (ketodeoxyoctulosonic acid) and Hep (heptose) residues and the outer part made of various sugar residues. O-antigen is the most variable part used for serotyping of pathogenic Escherichia coli, where about 170 types are known. All three domains are involved in toxicity, pathogenicity, antimicrobial resistance and other activities.

KDO2-lipid A biosynthesis, Raetz pathway, LpxL-LpxM type (module M00060, partly present):
(1) UDP-N-acetyl-alpha-D-glucosamine => UDP-3-O-(3-hydroxytetradecanoyl)-N-acetylglucosamine. (3R)-3-Hydroxytetradecanoyl-[acyl-carrier protein] + UDP-N-acetyl-alpha-D-glucosamine <=> Acyl-carrier protein + UDP-3-O-(3-hydroxytetradecanoyl)-N-acetylglucosamine (R04567, EC 2.3.1.129). Catalysed by UDP-N-acetylglucosamine acyltransferase: lpxA (E7747_03850).
(2) UDP-3-O-(3-hydroxytetradecanoyl)-N-acetylglucosamine => UDP-3-O-(3-hydroxytetradecanoyl)-D-glucosamine. UDP-3-O-(3-hydroxytetradecanoyl)-N-acetylglucosamine + H2O <=> UDP-3-O-(3-hydroxytetradecanoyl)-D-glucosamine + Acetate (R04587, EC 3.5.1.108). Catalysed by UDP-3-O-[3-hydroxymyristoyl] N-acetylglucosamine deacetylase / 3-hydroxyacyl-[acyl-carrier-protein] dehydratase: E7747_03855.
(3) UDP-3-O-(3-hydroxytetradecanoyl)-D-glucosamine => UDP-2,3-bis(3-hydroxytetradecanoyl)glucosamine. Reaction R04550. No gene is listed for this step.
(4) UDP-2,3-bis(3-hydroxytetradecanoyl)glucosamine => Lipid X. UDP-2,3-bis(3-hydroxytetradecanoyl)glucosamine + H2O <=> UMP + Lipid X (R04549, EC 3.6.1.54). Catalysed by UDP-2,3-diacylglucosamine hydrolase: E7747_04760.
(5) UDP-2,3-bis(3-hydroxytetradecanoyl)glucosamine + Lipid X => Lipid A disaccharide. UDP-2,3-bis(3-hydroxytetradecanoyl)glucosamine + Lipid X <=> UDP + Lipid A disaccharide (R04606, EC 2.4.1.182). Catalysed by lipid-A-disaccharide synthase: E7747_02455.
(6) Lipid A disaccharide => 2,3,2'3'-Tetrakis(3-hydroxytetradecanoyl)-D-glucosaminyl-1,6-beta-D-glucosamine 1,4'-bisphosphate. ATP + Lipid A disaccharide <=> ADP + 2,3,2'3'-Tetrakis(3-hydroxytetradecanoyl)-D-glucosaminyl-1,6-beta-D-glucosamine 1,4'-bisphosphate (R04657, EC 2.7.1.130). Catalysed by tetraacyldisaccharide 4'-kinase: lpxK (E7747_08290).
(7) 2,3,2'3'-Tetrakis(3-hydroxytetradecanoyl)-D-glucosaminyl-1,6-beta-D-glucosamine 1,4'-bisphosphate => 3-Deoxy-D-manno-octulosonyl-lipid IV(A). 2,3,2'3'-Tetrakis(3-hydroxytetradecanoyl)-D-glucosaminyl-1,6-beta-D-glucosamine 1,4'-bisphosphate + CMP-3-deoxy-D-manno-octulosonate <=> 3-Deoxy-D-manno-octulosonyl-lipid IV(A) + CMP (R04658, EC 2.4.99.12). Catalysed by 3-deoxy-D-manno-octulosonic-acid transferase: E7747_15770.
(8) 3-Deoxy-D-manno-octulosonyl-lipid IV(A) => KDO2-lipid IVA. 3-Deoxy-D-manno-octulosonyl-lipid IV(A) + CMP-3-deoxy-D-manno-octulosonate <=> KDO2-lipid IVA + CMP (R05074, EC 2.4.99.13). Catalysed by 3-deoxy-D-manno-octulosonic-acid transferase: E7747_15770.
(9) KDO2-lipid IVA => Lauroyl-KDO2-lipid IV(A). Dodecanoyl-[acyl-carrier protein] + KDO2-lipid IVA <=> Lauroyl-KDO2-lipid IV(A) + Acyl-carrier protein (R05146, EC 2.3.1.241). Catalysed by Kdo2-lipid IVA lauroyltransferase/acyltransferase: E7747_15775.
(10) Lauroyl-KDO2-lipid IV(A) => KDO2-lipid A. Reaction R05075. No gene is listed for this step.

Further reactions:
  D-Arabinose 5-phosphate => 3-Deoxy-D-manno-octulosonate 8-phosphate. 3-Deoxy-D-manno-octulosonate 8-phosphate + Orthophosphate <=> Phosphoenolpyruvate + D-Arabinose 5-phosphate + H2O (R03254, EC 2.5.1.55). Catalysed by 2-dehydro-3-deoxyphosphooctonate aldolase (KDO 8-P synthase): E7747_06460.
  3-Deoxy-D-manno-octulosonate => CMP-3-deoxy-D-manno-octulosonate. CTP + 3-Deoxy-D-manno-octulosonate <=> Diphosphate + CMP-3-deoxy-D-manno-octulosonate (R03351, EC 2.7.7.38). Catalysed by 3-deoxy-manno-octulosonate cytidylyltransferase (CMP-KDO synthetase): E7747_15780.
  Octadecanoyl-[acyl-carrier protein] + H. pylori KDO2-lipid IVA <=> Stearoyl-KDO2-lipid IVA + Acyl-carrier protein (R12193, EC 2.3.1.-). Catalysed by Kdo2-lipid IVA lauroyltransferase/acyltransferase: E7747_15775.
  D-Arabinose 5-phosphate <=> D-Ribulose 5-phosphate (R01530, EC 5.3.1.13). Catalysed by arabinose-5-phosphate isomerase: E7747_05200.
  3-Deoxy-D-manno-octulosonyl-lipid IV(A) + CMP-3-deoxy-D-manno-octulosonate <=> Di[3-deoxy-D-manno-octulosonyl]-lipid IV(A) + CMP (R06285, EC 2.4.99.13). Catalysed by 3-deoxy-D-manno-octulosonic-acid transferase: E7747_15770.
